Organism: Nelumbo nucifera. Proteins placed by automatic annotation (unreviewed entries).

Sub-pathway: 5-aminolevulinate from L-glutamyl-tRNA(Glu)
Step 1 of 2: glutamyl-tRNA reductase (EC 1.2.1.70). Genes: LOC104595576 (A0A1U7ZZH8), LOC104610544 (A0A1U8BG44), HUJ06_015159 (A0A822ZCU2)
  (S)-4-amino-5-oxopentanoate + tRNA(Glu) + NADP(+) = L-glutamyl-tRNA(Glu) + NADPH + H(+) [RHEA:12344]
Step 2 of 2: glutamate-1-semialdehyde 2,1-aminomutase (EC 5.4.3.8). Genes: LOC104591788 (A0A1U7ZL27)
  (S)-4-amino-5-oxopentanoate = 5-aminolevulinate [RHEA:14265]

Sub-pathway: coproporphyrinogen-III from 5-aminolevulinate
Step 1 of 4: porphobilinogen synthase (EC 4.2.1.24). Genes: LOC104597834 (A0A1U7ZU18), HUJ06_010438 (A0A822YGH1), HUJ06_005792 (A0A822YRA8), HUJ06_005793 (A0A822YST3)
  2 5-aminolevulinate = porphobilinogen + 2 H2O + H(+) [RHEA:24064]
Step 3 of 4: uroporphyrinogen-III synthase (EC 4.2.1.75). Genes: LOC104605667 (A0A1U8B018)
  hydroxymethylbilane = uroporphyrinogen III + H2O [RHEA:18965]
Step 4 of 4: uroporphyrinogen decarboxylase (EC 4.1.1.37). Genes: LOC104592094 (A0A1U7ZM46), LOC104594534 (A0A1U7ZVU1), HUJ06_006605 (A0A822YXR6)
  uroporphyrinogen III + 4 H(+) = coproporphyrinogen III + 4 CO2 [RHEA:19865]

Sub-pathway: protoporphyrinogen-IX from coproporphyrinogen-III (O2 route)
Step 1 of 1: coproporphyrinogen oxidase (EC 1.3.3.3). Genes: LOC104599771 (A0A1U8AEP7), HUJ06_002319 (A0A822ZL44)
  coproporphyrinogen III + O2 + 2 H(+) = protoporphyrinogen IX + 2 CO2 + 2 H2O [RHEA:18257]

Sub-pathway: protoporphyrin-IX from protoporphyrinogen-IX
Step 1 of 1: protoporphyrinogen oxidase (EC 1.3.3.4). Genes: LOC104585578 (A0A1U7Z131), LOC104592929 (A0A1U7ZB77), HUJ06_004934 (A0A822YJC9), HUJ06_011753 (A0A822YK70)
  protoporphyrinogen IX + 3 O2 = protoporphyrin IX + 3 H2O2 [RHEA:25576]

Not placed at a step:
Other members. Genes: LOC104610973 (A0A1U8B5C9)

Pathway: protoporphyrin-IX biosynthesis (porphyrin-containing compound metabolism) in Nelumbo nucifera.
